GDP-alpha-D-mannose biosynthesis in Colwellia demingiae

Class: Nucleotide-sugar biosynthesis. Proteins placed by automatic annotation (unreviewed entries).

Sub-pathway: GDP-alpha-D-mannose from alpha-D-mannose 1-phosphate (GTP route)
Step 1 of 1: mannose-1-phosphate guanylyltransferase (EC 2.7.7.13). Genes: ESZ36_01550 (A0A5C6QTC7)
  alpha-D-mannose 1-phosphate + GTP + H(+) = GDP-alpha-D-mannose + diphosphate [RHEA:15229]
